Menaquinone biosynthesis in Mammaliicoccus stepanovicii

Class: Quinol/quinone metabolism. Proteins placed by automatic annotation (unreviewed entries).

Sub-pathway: menaquinol from 1,4-dihydroxy-2-naphthoate
Step 1 of 2: 1,4-dihydroxy-2-naphthoate polyprenyltransferase (EC 2.5.1.74). Genes: menA (SAMEA4384403_01821, A0A239ZRV4)
  an all-trans-polyprenyl diphosphate + 1,4-dihydroxy-2-naphthoate + H(+) = a 2-demethylmenaquinol + CO2 + diphosphate [RHEA:26478]
Step 2 of 2: demethylmenaquinone methyltransferase (EC 2.1.1.163). Genes: ubiE (SAMEA4384403_01307, A0A239Z8X3)
  a 2-demethylmenaquinol + S-adenosyl-L-methionine = a menaquinol + S-adenosyl-L-homocysteine + H(+) [RHEA:42640]

Not placed at a step:
Member: o-succinylbenzoate--CoA ligase (EC 6.2.1.26). Genes: menE (SAMEA4384403_00931, A0A239YWX4)
  2-succinylbenzoate + ATP + CoA = 2-succinylbenzoyl-CoA + AMP + diphosphate [RHEA:17009]
Member: 2-succinyl-5-enolpyruvyl-6-hydroxy-3-cyclohexene-1-carboxylic-acid synthase (EC 2.2.1.9). Genes: menD (SAMEA4384403_01819, A0A239ZS96)
  isochorismate + 2-oxoglutarate + H(+) = 5-enolpyruvoyl-6-hydroxy-2-succinyl-cyclohex-3-ene-1-carboxylate + CO2 [RHEA:25593]
Member: 2-succinyl-6-hydroxy-2,4-cyclohexadiene-1-carboxylate synthase (EC 4.2.99.20). Genes: menH (SAMEA4384403_01818, A0A239ZS84)
  5-enolpyruvoyl-6-hydroxy-2-succinyl-cyclohex-3-ene-1-carboxylate = (1R,6R)-6-hydroxy-2-succinyl-cyclohexa-2,4-diene-1-carboxylate + pyruvate [RHEA:25597]
Member: 1,4-dihydroxy-2-naphthoyl-CoA synthase (EC 4.1.3.36). Genes: menB_2 (SAMEA4384403_01817, A0A239ZS73)
  2-succinylbenzoyl-CoA + H(+) = 1,4-dihydroxy-2-naphthoyl-CoA + H2O [RHEA:26562]
